Polypeptide chain elongation in Marinobacter nauticus

Class: Protein biosynthesis. Proteins placed by automatic annotation (unreviewed entries).

Other members. Genes: efp (BEE62_06070, A0A1M2UWG7)
